Entner-Doudoroff pathway in Oceanobacillus iheyensis HTE831

Genome GCF_000011245.1 (Bacilli); 1 of 1 orthologous groups present.

- Eda, 2-keto-3-deoxy-6-phosphogluconate aldolase (COG0800; EC 4.1.2.14): OB_RS11375 (WP_011066608.1, 210 aa), OB_RS13825 (WP_011067097.1, 210 aa)
  2-dehydro-3-deoxy-6-phospho-D-gluconate = D-glyceraldehyde 3-phosphate + pyruvate
